Fatty acid biosynthesis in Mus caroli
Subsystem of 10089 (GEMsforTrophicLevels), a genome-scale metabolic model of Mus caroli. It holds 76 reactions and 28 genes.

reaction | equation | compartment | EC | gene rule | PMID
HMR_0709 | H2O + palmitoyl-CoA => CoA + H+ + palmitate | peroxisome | 3.1.2.2, 3.1.2.22 | LOC110306755 or MGP_CAROLIEiJ_G0017929 or MGP_CAROLIEiJ_G0017930 or LOC110306757 or LOC110306758 or LOC110306759 or Egfl8 or MGP_CAROLIEiJ_G0021468 or LOC110293291 or Acot7 | 10092594, 6151837
HMR_2172 | dodecanoyl-[ACP] + H2O => [ACP] + H+ + lauric acid | cytosol | 3.1.2.14, 3.1.2.21 | Fasn or Olah | -
HMR_2150 | [ACP] + acetyl-CoA => acetyl-[ACP] + CoA | cytosol | 2.3.1.85 | Fasn | 11750882, 4452359, 6137188, 7567999, 7834997, 8962082
HMR_2151 | [ACP] + malonyl-CoA => CoA + malonyl-[ACP] | cytosol | 2.3.1.85, 2.3.1.39 | Fasn or Mcat | 11750882, 12882974, 4452359, 6137188, 7567999, 7834997, 8962082
r1313: 3-Oxoacyl-Acp Synthase, Mitochondrial Polyunsaturated Fatty Acid Biosynthesis | H+ + hexadecanoyl-[ACP] + malonyl-[ACP] => [ACP] + CO2 + 3-Oxostearoyl-ACP | cytosol | 2.3.1.85 | Oxsm | 11750882, 4452359, 6137188, 7567999, 7834997, 8962082
r1314: Fatty Acid Synthase Polyunsaturated Fatty Acid Biosynthesis | H+ + NADPH + 3-Oxostearoyl-ACP => NADP+ + 3-Hydroxystearoyl-ACP | cytosol | 2.3.1.85 | Fasn | 11750882, 4452359, 6137188, 7567999, 7834997, 8962082
r1315: Fatty Acid Synthase Polyunsaturated Fatty Acid Biosynthesis | 3-Hydroxystearoyl-ACP => H2O + (2E)-Octadecenoyl-ACP | cytosol | 2.3.1.85 | Fasn | 7567999
r1316: Fatty Acid Synthase Polyunsaturated Fatty Acid Biosynthesis | H+ + NADPH + (2E)-Octadecenoyl-ACP => NADP+ + Stearoyl-ACP | cytosol | 2.3.1.85 | Fasn | 7567999
r1317: Oleoyl-Acp Hydrolase | H2O + Stearoyl-ACP => [ACP] + H+ + stearate | cytosol | 2.3.1.85 | Olah | 7567999
HMR_2177 | H2O + tetradecanoyl-[ACP] => [ACP] + H+ + myristic acid | cytosol | 3.1.2.14, 2.3.1.85 | Fasn or Olah | -
HMR_2182 | H2O + hexadecanoyl-[ACP] => [ACP] + H+ + palmitate | cytosol | 3.1.2.14, 2.3.1.85 | Fasn or Olah | 7567999
FAS180: Fas180 | 3 H+ + malonyl-CoA + 2 NADPH + palmitate => CO2 + CoA + H2O + 2 NADP+ + stearate | cytosol | 2.7.1.91 | - | 22041191
HMR_2248 | H2O + tridecanoyl-[ACP] => [ACP] + H+ + tridecylic acid | cytosol | 3.1.2.14, 2.3.1.85 | Fasn or Olah | -
HMR_2253 | H2O + pentadecanoyl-[ACP] => [ACP] + H+ + pentadecylic acid | cytosol | 3.1.2.14, 2.3.1.85 | Fasn or Olah | -
HMR_2258 | H2O + heptadecanoyl-[ACP] => [ACP] + H+ + margaric acid | cytosol | 3.1.2.14, 2.3.1.85 | Fasn or Olah | -
DESAT18_10: Fatty Acyl Coenzyme A Desaturase (N-C18:2CoA -> N-C18:3CoA) | H+ + linolenoyl-CoA + NADH + O2 => (6Z,9Z,12Z,15Z)-octadecatetraenoyl-CoA + 2 H2O + NAD+ | cytosol | 1.14.19.1 | Fads2 | -
FAEL184: Fatty-Acyl Coenzyme A Elongation (N-C20:4CoA) | (6Z,9Z,12Z,15Z)-octadecatetraenoyl-CoA + 5 H+ + malonyl-CoA + 4 NADPH + O2 => (8Z,11Z,14Z,17Z)-eicosatetraenoyl-CoA + CO2 + CoA + 3 H2O + 4 NADP+ | cytosol | 2.3.1.86 | Elovl2 or Elovl6 or Elovl5 or Elovl4 | 11138005, 15189125
DESAT20_2: Fatty Acyl Coenzyme A Desaturase (N-C20:4CoA -> N-C20:5CoA) | (8Z,11Z,14Z,17Z)-eicosatetraenoyl-CoA + H+ + NADH + O2 => (5Z,8Z,11Z,14Z,17Z)-eicosapentaenoyl-CoA + 2 H2O + NAD+ | cytosol | 1.14.19.1 | Fads1 | -
FAEL205: Fatty-Acyl Coenzyme A Elongation (N-C20:5CoA) | (5Z,8Z,11Z,14Z,17Z)-eicosapentaenoyl-CoA + 5 H+ + malonyl-CoA + 4 NADPH + O2 => (7Z,10Z,13Z,16Z,19Z)-docosapentaenoyl-CoA + CO2 + CoA + 3 H2O + 4 NADP+ | cytosol | 2.3.1.86 | Elovl2 or Elovl6 or Elovl5 or Elovl4 | 11138005, 15189125
DESAT18_9: Fatty Acyl Coenzyme A Desaturase (N-C18:2CoA -> N-C18:3CoA) | H+ + linoleoyl-CoA + NADH + O2 => gamma-linolenoyl-CoA + 2 H2O + NAD+ | cytosol | 1.14.99.25 | Fads2 or Fads1 | -
FAEL183: Fatty-Acyl Coenzyme A Elongation (N-C18:3CoA) | gamma-linolenoyl-CoA + 5 H+ + malonyl-CoA + 4 NADPH + O2 => CO2 + CoA + dihomo-gamma-linolenoyl-CoA + 3 H2O + 4 NADP+ | cytosol | 2.3.1.86 | Elovl2 or Elovl6 or Elovl5 or Elovl4 | 11138005, 15189125
DESAT20_1: Fatty Acyl Coenzyme A Desaturase (N-C20:3CoA -> N-C20:4CoA) | dihomo-gamma-linolenoyl-CoA + H+ + NADH + O2 => arachidonyl-CoA + 2 H2O + NAD+ | cytosol | 1.14.19.1 | Fads1 | -
FAEL204: Fatty-Acyl Coenzyme A Elongation (N-C20:4CoA) | arachidonyl-CoA + 5 H+ + malonyl-CoA + 4 NADPH + O2 => (7Z,10Z,13Z,16Z)-docosatetraenoyl-CoA + CO2 + CoA + 3 H2O + 4 NADP+ | cytosol | 2.3.1.86 | Elovl2 or Elovl6 or Elovl5 or Elovl4 | 11138005, 15189125
DESAT22_1p: Fatty Acyl Coenzyme A Desaturase (N-C22:4CoA -> N-C22:5CoA) | H+ + NADH + O2 + (7Z,10Z,13Z,16Z)-docosatetraenoyl-CoA => (4Z,7Z,10Z,13Z,16Z)-docosapentaenoyl-CoA + 2 H2O + NAD+ | peroxisome | 1.14.19.1 | - | -
DESAT22_2p: Fatty Acyl Coenzyme A Desaturase (N-C22:5CoA -> N-C22:6CoA) | H+ + NADH + O2 + (7Z,10Z,13Z,16Z,19Z)-docosapentaenoyl-CoA => (4Z,7Z,10Z,13Z,16Z,19Z)-docosahexaenoyl-CoA + 2 H2O + NAD+ | peroxisome | 1.14.19.1 | - | -
FAS80COA_L: Fatty Acyl Coenzyme A Synthase (N-C8:0CoA), Lumped Reaction | acetyl-CoA + 9 H+ + 3 malonyl-CoA + 6 NADPH => 3 CO2 + 3 CoA + 3 H2O + 6 NADP+ + octanoyl-CoA | cytosol | 2.3.1.86 | Fasn | 11756679, 15507492, 2669958
FAS100COA: Fatty Acyl Coenzyme A Synthase (N-C10:0CoA) | 3 H+ + malonyl-CoA + 2 NADPH + octanoyl-CoA => CO2 + CoA + decanoyl-CoA + H2O + 2 NADP+ | cytosol | 2.3.1.86 | - | 11756679, 15507492, 2669958
FAS120COA: Fatty-Acyl Coenzyme A Synthase (N-C12:0CoA) | decanoyl-CoA + 3 H+ + malonyl-CoA + 2 NADPH => CO2 + CoA + H2O + lauroyl-CoA + 2 NADP+ | cytosol | 2.3.1.86 | - | 11756679, 15507492
FAS140COA: Fatty-Acyl Coenzyme A Synthase (N-C14:0CoA) | 3 H+ + lauroyl-CoA + malonyl-CoA + 2 NADPH => CO2 + CoA + H2O + myristoyl-CoA + 2 NADP+ | cytosol | 2.3.1.86 | - | 11756679, 15507492, 2669958
FAS160COA: Fatty-Acyl Coenzyme A Synthase (N-C16:0CoA) | 3 H+ + malonyl-CoA + myristoyl-CoA + 2 NADPH => CO2 + CoA + H2O + 2 NADP+ + palmitoyl-CoA | cytosol | 2.3.1.86 | - | 11756679, 15507492, 2669958
DESAT16_2: Palmitoyl Coenzyme A Desaturase (N-C16:0CoA -> N-C16:1CoA) | H+ + NADH + O2 + palmitoyl-CoA => 2 H2O + NAD+ + palmitoleoyl-CoA | cytosol | 1.14.19.1 | LOC110285623 or LOC110285774 | 14967823
RE3241C: RE3241 | H+ + malonyl-CoA + palmitoleoyl-CoA => CO2 + CoA + 3-Oxo-Cis-9-Octadecenoyl Coenzyme A | cytosol | 2.3.1.16 | Elovl2 or Elovl6 or Elovl5 or Elovl4 | 10970790
RE3242C: RE3242 | H+ + NADPH + 3-Oxo-Cis-9-Octadecenoyl Coenzyme A <=> NADP+ + 3(S)-Hydroxy-Cis-9-Octadecenoyl Coenzyme A | cytosol | 2.3.1.16 | - | 10970790
RE3243C: RE3243 | 3(S)-Hydroxy-Cis-9-Octadecenoyl Coenzyme A <=> H2O + Trans,Cis-2,9-Octadecadienoyl Coenzyme A | cytosol | 4.2.1.17 | - | 10970790, 11567032, 2114179
RE3244C: RE3244 | H+ + NADPH + Trans,Cis-2,9-Octadecadienoyl Coenzyme A <=> NADP+ + oleoyl-CoA | cytosol | 5.1.99.4 | - | 10970790
DESAT18_6: Fatty Acyl Coenzyme A Desaturase (N-C18:1CoA -> N-C18:2CoA) | H+ + NADH + O2 + oleoyl-CoA => (6Z,9Z)-octadecadienoyl-CoA + 2 H2O + NAD+ | cytosol | 1.14.99.25 | Fads2 | -
FAS180COA: Fatty-Acyl Coenzyme A Synthase (N-C18:0CoA) | 3 H+ + malonyl-CoA + 2 NADPH + palmitoyl-CoA => CO2 + CoA + H2O + 2 NADP+ + stearoyl-CoA | cytosol | 2.3.1.86 | - | 11756679, 15507492, 2669958
DESAT18_3: Stearoyl Coenzyme A Desaturase (N-C18:0CoA -> N-C18:1CoA) | H+ + NADH + O2 + stearoyl-CoA => 2 H2O + NAD+ + oleoyl-CoA | cytosol | 1.14.19.1 | LOC110285623 or LOC110285774 | 14967823
DESAT18_4: Stearoyl Coenzyme A Desaturase (N-C18:0CoA -> N-C18:1CoA) | H+ + NADH + O2 + stearoyl-CoA => 2 H2O + NAD+ + 11-Octadecenoyl Coenzyme A | cytosol | 1.14.19.1 | LOC110285623 or LOC110285774 | 14967823
DESAT18_7: Fatty Acyl Coenzyme A Desaturase (N-C18:1CoA -> N-C18:2CoA) | H+ + NADH + O2 + 11-Octadecenoyl Coenzyme A => (6Z,9Z)-octadecadienoyl-CoA + 2 H2O + NAD+ | cytosol | 1.14.19.1 | Fads2 | -
DESAT18_5: Stearoyl Coenzyme A Desaturase (N-C18:0CoA -> N-C18:1CoA) | H+ + NADH + O2 + stearoyl-CoA => (2E)-octadecenoyl-CoA + 2 H2O + NAD+ | cytosol | 1.14.19.1 | LOC110285623 or LOC110285774 | 14967823
DESAT18_8: Fatty Acyl Coenzyme A Desaturase (N-C18:1CoA -> N-C18:2CoA) | (2E)-octadecenoyl-CoA + H+ + NADH + O2 => (6Z,9Z)-octadecadienoyl-CoA + 2 H2O + NAD+ | cytosol | 1.14.99.25 | Fads2 | -
DESAT14_9: Desaturation of Myristic Acid to 9-Tetradecenoic Acid | H+ + myristoyl-CoA + NADH + O2 => 2 H2O + NAD+ + Tetradecenoyl Coenzyme A (N-C14:1) | cytosol | 1.14.19.1 | Fads2 | -
KAS8: B-Ketoacyl Synthetase (Palmitate, N-C16:0) | acetyl-CoA + 20 H+ + 7 malonyl-CoA + 14 NADPH => 7 CO2 + 8 CoA + 6 H2O + 14 NADP+ + palmitate | cytosol | 2.3.1.85 | - | 11756679, 15507492, 2669958
r0701: (3R)-3-Hydroxytetradecanoyl-[Acyl-Carrier-Protein]:NADP+ Oxidoreductase Fatty Acid Biosynthesis | HMA + NADP+ => 3-oxotetradecanoyl-[ACP] + H+ + NADPH | cytosol | 2.3.1.85 | Fasn | 11750882, 4452359, 6137188, 7567999, 7834997, 8962082
RE0344M: Palmitoyl Coenzyme A Hydrolase | H2O + stearoyl-CoA <=> CoA + H+ + stearate | mitochondria | 3.1.2.2 | MGP_CAROLIEiJ_G0017929 or MGP_CAROLIEiJ_G0017930 or LOC110306757 or LOC110306758 or Acot7 | 10092594, 10578051, 16103133, 16940157, 9153233
RE0344X: Palmitoyl Coenzyme A Hydrolase | H2O + stearoyl-CoA <=> CoA + H+ + stearate | peroxisome | 3.1.2.2 | LOC110306755 or Acot8 | 10092594, 10578051, 16103133, 16940157, 9153233
RE0569E: RE0569 | H+ + malonyl-CoA + eicosanoyl-CoA => CO2 + CoA + 3-oxodocosanoyl-CoA | extracellular | - | Loxl2 | 10479480
RE0572N: RE0572 | H+ + NADPH + (2E)-docosenoyl-CoA <=> NADP+ + docosanoyl-CoA | nucleus | 1.3.1.93 | MGP_CAROLIEiJ_G0018122 | 10479480
RE0573N: RE0573 | H+ + docosanoyl-CoA + malonyl-CoA => CoA + CO2 + 3-oxotetracosanoyl-CoA | nucleus | 2.3.1.199 | Hirip3 | 10479480
RE0577M: Palmitoyl Coenzyme A Hydrolase | eicosanoyl-CoA + H2O <=> CoA + H+ + eicosanoate | mitochondria | 3.1.2.2 | MGP_CAROLIEiJ_G0017929 or MGP_CAROLIEiJ_G0017930 or LOC110306757 or LOC110306758 or Acot7 | 10092594, 10578051, 16103133, 16940157, 9153233
RE0577X: Palmitoyl Coenzyme A Hydrolase | eicosanoyl-CoA + H2O <=> CoA + H+ + eicosanoate | peroxisome | 3.1.2.2 | LOC110306755 or Acot8 | 10092594, 10578051, 16103133, 16940157, 9153233
RE0578M: Palmitoyl Coenzyme A Hydrolase | docosanoyl-CoA + H2O <=> CoA + H+ + behenic acid | mitochondria | 3.1.2.2 | MGP_CAROLIEiJ_G0017929 or MGP_CAROLIEiJ_G0017930 or LOC110306757 or LOC110306758 or Acot7 | 10092594, 10578051, 16103133, 16940157, 9153233
RE0578X: Palmitoyl Coenzyme A Hydrolase | docosanoyl-CoA + H2O <=> CoA + H+ + behenic acid | peroxisome | 3.1.2.2 | LOC110306755 or Acot8 | 10092594, 10578051, 16103133, 16940157, 9153233
RE0579M: Palmitoyl Coenzyme A Hydrolase | H2O + tetracosanoyl-CoA <=> CoA + H+ + lignocerate | mitochondria | 3.1.2.2 | MGP_CAROLIEiJ_G0017929 or MGP_CAROLIEiJ_G0017930 or LOC110306757 or LOC110306758 or Acot7 | 10092594, 10578051, 16103133, 16940157, 9153233
RE0579X: Palmitoyl Coenzyme A Hydrolase | H2O + tetracosanoyl-CoA <=> CoA + H+ + lignocerate | peroxisome | 3.1.2.2 | LOC110306755 or Acot8 | 10092594, 10578051, 16103133, 16940157, 9153233
RE0580L: RE0580 | H+ + palmitoyl-CoA + malonyl-CoA => CoA + CO2 + 3-oxooctadecanoyl-CoA | lysosome | 3.1.2.2 | Ctsa | 10479480
RE0580R: RE0580 | H+ + malonyl-CoA + palmitoyl-CoA => CO2 + CoA + 3-oxooctadecanoyl-CoA | endoplasmic reticulum | 3.1.2.2 | Elovl2 or Elovl6 or Elovl1 or Elovl5 | 10479480
RE0581R: RE0581 | H+ + NADPH + 3-oxooctadecanoyl-CoA <=> NADP+ + 3-hydroxyoctadecanoyl-CoA | endoplasmic reticulum | 2.7.4.9 | Elovl1 | 10479480
RE0582N: RE0582 | 3-hydroxyoctadecanoyl-CoA <=> H2O + (2E)-octadecenoyl-CoA | nucleus | 2.7.4.9 | Hirip3 | 10479480
RE3241R: RE3241 | H+ + malonyl-CoA + palmitoleoyl-CoA => CO2 + CoA + 3-Oxo-Cis-9-Octadecenoyl Coenzyme A | endoplasmic reticulum | 2.3.1.16 | Elovl2 or Elovl6 or Elovl1 or Elovl5 | 10970790
RE3242R: RE3242 | H+ + NADPH + 3-Oxo-Cis-9-Octadecenoyl Coenzyme A <=> NADP+ + 3(S)-Hydroxy-Cis-9-Octadecenoyl Coenzyme A | endoplasmic reticulum | 4.2.1.17 | Elovl1 | 10970790
RE3243R: RE3243 | 3(S)-Hydroxy-Cis-9-Octadecenoyl Coenzyme A <=> H2O + Trans,Cis-2,9-Octadecadienoyl Coenzyme A | endoplasmic reticulum | 4.2.1.17 | Elovl1 | 10970790, 11567032, 2114179
RE3244R: RE3244 | H+ + NADPH + Trans,Cis-2,9-Octadecadienoyl Coenzyme A <=> NADP+ + oleoyl-CoA | endoplasmic reticulum | - | Elovl1 | 10970790
RE3224R: RE3224 | H+ + malonyl-CoA + oleoyl-CoA => CO2 + CoA + 3-oxo-11-cis-eicosenoyl-CoA | endoplasmic reticulum | - | Elovl2 or Elovl6 or Elovl1 or Elovl5 | 10970790
RE3227R: RE3227 | H+ + NADPH + 3-oxo-11-cis-eicosenoyl-CoA <=> NADP+ + 3(S)-hydroxy-11-cis-eicosenoyl-CoA | endoplasmic reticulum | - | Elovl1 | 10970790
RE3228R: RE3228 | 3(S)-hydroxy-11-cis-eicosenoyl-CoA <=> H2O + trans,cis-2,11-eicosadienoyl-CoA | endoplasmic reticulum | - | Elovl1 | 10970790
RE3229R: RE3229 | H+ + NADPH + trans,cis-2,11-eicosadienoyl-CoA <=> (11Z)-eicosenoyl-CoA + NADP+ | endoplasmic reticulum | - | Elovl1 | 10970790
RE3225R: RE3225 | (11Z)-eicosenoyl-CoA + H+ + malonyl-CoA => CO2 + CoA + 3-oxo-13cis-docosenoyl-CoA | endoplasmic reticulum | - | Elovl2 or Elovl6 or Elovl1 or Elovl5 | 10970790
RE3230R: RE3230 | H+ + NADPH + 3-oxo-13cis-docosenoyl-CoA <=> NADP+ + 3(S)-hydroxy-13-cis-docosenoyl-CoA | endoplasmic reticulum | - | Elovl1 | 10970790
RE3231R: RE3231 | 3(S)-hydroxy-13-cis-docosenoyl-CoA <=> H2O + trans,cis-2,13-docosadienoyl-CoA | endoplasmic reticulum | - | Elovl1 | 10970790
RE3232R: RE3232 | H+ + NADPH + trans,cis-2,13-docosadienoyl-CoA <=> (13Z)-docosenoyl-CoA + NADP+ | endoplasmic reticulum | - | Elovl1 | 10970790
RE3226R: RE3226 | (13Z)-docosenoyl-CoA + H+ + malonyl-CoA => CO2 + CoA + 3-oxo-cis-15-tetracosaenoyl-CoA | endoplasmic reticulum | - | Elovl2 or Elovl6 or Elovl1 or Elovl5 | 10970790
RE3234R: RE3234 | H+ + NADPH + 3-oxo-cis-15-tetracosaenoyl-CoA <=> NADP+ + 3(S)-hydroxy-cis-15-tetracosaenoyl-CoA | endoplasmic reticulum | 1.1.1.35 | Elovl1 | 10970790
RE3235R: RE3235 | 3(S)-hydroxy-cis-15-tetracosaenoyl-CoA <=> H2O + trans,cis-2,15-tetracosadienoyl-CoA | endoplasmic reticulum | 1.1.1.35 | Elovl1 | 10970790
RE3236R: RE3236 | H+ + NADPH + trans,cis-2,15-tetracosadienoyl-CoA <=> (15Z)-tetracosenoyl-CoA + NADP+ | endoplasmic reticulum | - | Elovl1 | 10970790